Polyketide sugar unit biosynthesis - Candidatus Nitrohelix vancouverensis
KEGG pathway nva00523
Organism: Candidatus Nitrohelix vancouverensis (Prokaryotes > Bacteria > Nitrospinota > Nitrohelix)
Derived from the reference map by orthology, which does not show that the pathway is active here.
Class: Metabolism > Metabolism of terpenoids and polyketides

[dTDP-L-Rha biosynthesis, Glc-1P => dTDP-L-Rha (module M00793, complete in this genome)]
1) D-Glucose 1-phosphate => dTDP-glucose. dTTP + D-Glucose 1-phosphate <=> Diphosphate + dTDP-glucose (R02328, EC 2.7.7.24). Catalysed by glucose-1-phosphate thymidylyltransferase: rfbA (G3M78_08065); UDP-N-acetylglucosamine diphosphorylase / glucose-1-phosphate thymidylyltransferase / UDP-N-acetylgalactosamine diphosphorylase / glucosamine-1-phosphate N-acetyltransferase / galactosamine-1-phosphate N-acetyltransferase: G3M78_13570.
2) dTDP-glucose => dTDP-4-oxo-6-deoxy-D-glucose. dTDP-glucose <=> dTDP-4-oxo-6-deoxy-D-glucose + H2O (R06513, EC 4.2.1.46). Catalysed by dTDP-glucose 4,6-dehydratase: G3M78_00230, rfbB (G3M78_08070).
3) dTDP-4-oxo-6-deoxy-D-glucose <=> dTDP-4-dehydro-beta-L-rhamnose (R06514, EC 5.1.3.13). Catalysed by dTDP-4-dehydrorhamnose 3,5-epimerase: G3M78_01190, rfbC (G3M78_06665).
4) dTDP-4-dehydro-beta-L-rhamnose => dTDP-L-rhamnose. dTDP-L-rhamnose + NADP+ <=> dTDP-4-dehydro-beta-L-rhamnose + NADPH + H+ (R02777, EC 1.1.1.133). Catalysed by dTDP-4-dehydrorhamnose reductase: rfbD (G3M78_08060).

[Further reactions]
dTDP-6-deoxy-beta-L-talose <=> dTDP-L-rhamnose (R10279, EC 5.1.3.25). Catalysed by dTDP-L-rhamnose 4-epimerase: G3M78_08125.

[Compounds on the reference map, across all species]
D-Glucose 1-phosphate; dTDP-4-dehydro-beta-L-rhamnose; dTDP-glucose; dTDP-6-deoxy-beta-L-talose; dTDP-L-rhamnose; dTDP-4-amino-4,6-dideoxy-D-glucose; dTDP-D-glucuronate; dTDP-3,4-dioxo-2,6-dideoxy-D-glucose; dTDP-D-fucose; dTDP-4-dimethylamino-4,6-dideoxy-5-C-methyl-D-allose; dTDP-4-oxo-5-C-methyl-L-rhamnose; dTDP-4-amino-4,6-dideoxy-5-C-methyl-D-allose; dTDP-4-oxo-6-deoxy-D-glucose; dTDP-3-oxo-6-deoxy-D-glucose; dTDP-3-oxo-4,6-dideoxy-D-glucose; dTDP-3-amino-3,4,6-trideoxy-D-glucose; dTDP-D-desosamine; dTDP-6-deoxy-D-allose; dTDP-3-methyl-4-oxo-2,6-dideoxy-L-allose; dTDP-L-mycarose; Maltol; dTDP-L-megosamine; dTDP-L-olivose; dTDP-L-oleandrose; dTDP-4-oxo-2,6-dideoxy-D-glucose; dTDP-3-amino-3,6-dideoxy-D-glucose; dTDP-4-oxo-6-deoxy-D-allose; dTDP-4-oxo-2,6-dideoxy-L-mannose; dTDP-4-oxo-2,6-dideoxy-D-allose; dTDP-D-mycaminose; dTDP-3-amino-2,3,6-trideoxy-4-keto-D-glucose; dTDP-5-dimethyl-L-lyxose; dTDP-3-oxo-2,6-dideoxy-D-glucose; dTDP-2,6-dideoxy-D-kanosamine; dTDP-D-angolosamine; dTDP-4-oxo-2,3,6-trideoxy-D-glucose; dTDP-4-amino-2,3,4,6-tetradeoxy-D-glucose; dTDP-D-forosamine; dTDP-3-methyl-4-oxo-2,6-dideoxy-D-glucose; dTDP-3-amino-3,6-dideoxy-alpha-D-galactopyranose; dTDP-3-dimethylamino-3,6-dideoxy-alpha-D-galactopyranose; dTDP-3-dehydro-6-deoxy-alpha-D-galactopyranose; dTDP-3-acetamido-3,6-dideoxy-alpha-D-galactopyranose; dTDP-alpha-D-fucofuranose; dTDP-3-O-methyl-4-oxo-2,6-dideoxy-L-mannose; dTDP-3-N,N-dimethylamino-2,3,6-trideoxy-4-keto-D-glucose; dTDP-3-N,N-dimethylamino-4-oxo-2,3,6-trideoxy-L-allose; dTDP-4-hydroxyamino-4,6-dideoxy-alpha-D-glucose; dTDP-4-deoxy-4-thio-alpha-D-digitoxose; dTDP-3-O-methyl-beta-L-rhamnose; dTDP-4-oxo-alpha-D-xylose; dTDP-4-oxo-2-deoxy-alpha-D-pentos-2-ene; dTDP-4-oxo-2-deoxy-beta-L-xylose; dTDP-4-amino-2,4-dideoxy-beta-L-xylose; dTDP-4-methylamino-2,4-dideoxy-beta-L-xylose; dTDP-4-ethylamino-3-O-methyl-2,4-dideoxy-L-threo-pentopyranose; dTDP-3-methyl-4-oxo-alpha-D-ribopyranose; dTDP-madurosamine

[Modules complete in this genome]
dTDP-L-Rha biosynthesis, Glc-1P => dTDP-L-Rha (M00793)

[Related pathways]
Novobiocin biosynthesis; Amino sugar and nucleotide sugar metabolism; Streptomycin biosynthesis
